A KEGG organism pathway
Organism: Psychrobacillus psychrodurans (Prokaryotes > Bacteria > Bacilli > Psychrobacillus)
Derived from the reference map by orthology, which does not show that the pathway is active here.

## Reaction sequence 1
1) alpha-D-Glucose => alpha-D-Glucose 6-phosphate. ATP + alpha-D-Glucose <=> ADP + alpha-D-Glucose 6-phosphate (R01786, EC 2.7.1.2). Catalysed by glucokinase: ACQCPR_01510.
2) alpha-D-Glucose 6-phosphate <=> D-Fructose 6-phosphate (R13199, EC 5.3.1.9). Catalysed by glucose-6-phosphate isomerase: ACQCPR_01535.
3) D-Fructose 6-phosphate => D-Fructose 1,6-bisphosphate. ATP + D-Fructose 6-phosphate <=> ADP + D-Fructose 1,6-bisphosphate (R00756, EC 2.7.1.11). Catalysed by 6-phosphofructokinase 1: pfkA (ACQCPR_12270).
4) D-Fructose 1,6-bisphosphate <=> Glycerone phosphate + D-Glyceraldehyde 3-phosphate (R01068, EC 4.1.2.13). Catalysed by fructose-bisphosphate aldolase, class II: ACQCPR_03420.
5) Glycerone phosphate <=> D-Glyceraldehyde 3-phosphate. D-Glyceraldehyde 3-phosphate <=> Glycerone phosphate (R01015, EC 5.3.1.1). Catalysed by triosephosphate isomerase (TIM): tpiA (ACQCPR_14340).
6) D-Glyceraldehyde 3-phosphate <=> 3-Phospho-D-glyceroyl phosphate. D-Glyceraldehyde 3-phosphate + Orthophosphate + NAD+ <=> 3-Phospho-D-glyceroyl phosphate + NADH + H+ (R01061, EC 1.2.1.12, 1.2.1.59). Catalysed by glyceraldehyde 3-phosphate dehydrogenase (phosphorylating): gap (ACQCPR_14350); glyceraldehyde-3-phosphate dehydrogenase (NAD(P)+) (phosphorylating): ACQCPR_12190. Alternatively: D-Glyceraldehyde 3-phosphate + Orthophosphate + NADP+ <=> 3-Phospho-D-glyceroyl phosphate + NADPH + H+ (R01063, EC 1.2.1.59). Catalysed by glyceraldehyde-3-phosphate dehydrogenase (NAD(P)+) (phosphorylating): ACQCPR_12190.
7) 3-Phospho-D-glyceroyl phosphate <=> 3-Phospho-D-glycerate. ATP + 3-Phospho-D-glycerate <=> ADP + 3-Phospho-D-glyceroyl phosphate (R01512, EC 2.7.2.3). Catalysed by phosphoglycerate kinase: ACQCPR_14345.
8) 3-Phospho-D-glycerate <=> 2-Phospho-D-glycerate. 2-Phospho-D-glycerate <=> 3-Phospho-D-glycerate (R01518, EC 5.4.2.11, 5.4.2.12). Catalysed by 2,3-bisphosphoglycerate-dependent phosphoglycerate mutase: ACQCPR_18555; 2,3-bisphosphoglycerate-independent phosphoglycerate mutase: gpmI (ACQCPR_14335).
9) 2-Phospho-D-glycerate <=> Phosphoenolpyruvate. 2-Phospho-D-glycerate <=> Phosphoenolpyruvate + H2O (R00658, EC 4.2.1.11). Catalysed by enolase 1/2/3: eno (ACQCPR_14330).
10) Phosphoenolpyruvate => Pyruvate. ATP + Pyruvate <=> ADP + Phosphoenolpyruvate (R00200, EC 2.7.1.40). Catalysed by pyruvate kinase: pyk (ACQCPR_12265).

## Reaction sequence 2
1) Oxaloacetate => Phosphoenolpyruvate. ATP + Oxaloacetate <=> ADP + Phosphoenolpyruvate + CO2 (R00341, EC 4.1.1.49). Catalysed by phosphoenolpyruvate carboxykinase (ATP): pckA (ACQCPR_12815).
2) Phosphoenolpyruvate <=> 2-Phospho-D-glycerate. Reaction R00658 (eno), as in step 9 of reaction sequence 1.
3) 2-Phospho-D-glycerate <=> 3-Phospho-D-glycerate. Reaction R01518 (ACQCPR_18555, gpmI), as in step 8 of reaction sequence 1.
4) 3-Phospho-D-glycerate <=> 3-Phospho-D-glyceroyl phosphate. Reaction R01512 (ACQCPR_14345), as in step 7 of reaction sequence 1.
5) 3-Phospho-D-glyceroyl phosphate <=> D-Glyceraldehyde 3-phosphate. Reaction R01061 (gap, ACQCPR_12190), as in step 6 of reaction sequence 1. Alternatively: Reaction R01063 (ACQCPR_12190), as in step 6 of reaction sequence 1.
6) D-Glyceraldehyde 3-phosphate <=> Glycerone phosphate. Reaction R01015 (tpiA), as in step 5 of reaction sequence 1.
7) Glycerone phosphate + D-Glyceraldehyde 3-phosphate <=> D-Fructose 1,6-bisphosphate. Reaction R01068 (ACQCPR_03420), as in step 4 of reaction sequence 1.
8) D-Fructose 1,6-bisphosphate => D-Fructose 6-phosphate. D-Fructose 1,6-bisphosphate + H2O <=> D-Fructose 6-phosphate + Orthophosphate (R00762, EC 3.1.3.11). Catalysed by fructose-1,6-bisphosphatase II: glpX (ACQCPR_03435).

## Reaction sequence 3
1) Pyruvate + Thiamin diphosphate => 2-(alpha-Hydroxyethyl)thiamine diphosphate. Pyruvate + Thiamin diphosphate <=> 2-(alpha-Hydroxyethyl)thiamine diphosphate + CO2 (R00014, EC 1.2.4.1). Catalysed by pyruvate dehydrogenase E1 component subunit alpha: pdhA (ACQCPR_05695); pyruvate dehydrogenase E1 component subunit beta: ACQCPR_05700.
2) 2-(alpha-Hydroxyethyl)thiamine diphosphate + Enzyme N6-(lipoyl)lysine <=> [Dihydrolipoyllysine-residue acetyltransferase] S-acetyldihydrolipoyllysine + Thiamin diphosphate (R03270, EC 1.2.4.1). Catalysed by pyruvate dehydrogenase E1 component subunit alpha: pdhA; pyruvate dehydrogenase E1 component subunit beta: ACQCPR_05700.
3) [Dihydrolipoyllysine-residue acetyltransferase] S-acetyldihydrolipoyllysine <=> Acetyl-CoA + Enzyme N6-(dihydrolipoyl)lysine. Acetyl-CoA + Enzyme N6-(dihydrolipoyl)lysine <=> CoA + [Dihydrolipoyllysine-residue acetyltransferase] S-acetyldihydrolipoyllysine (R02569, EC 2.3.1.12). Catalysed by pyruvate dehydrogenase E2 component (dihydrolipoyllysine-residue acetyltransferase): ACQCPR_05705.
  Alternative to steps 1-3: Pyruvate => Acetyl-CoA. Pyruvate + CoA + NAD+ <=> Acetyl-CoA + CO2 + NADH + H+ (R00209, EC 1.2.1.104). Catalysed by pyruvate dehydrogenase E1 component subunit alpha: pdhA; pyruvate dehydrogenase E1 component subunit beta: ACQCPR_05700; dihydrolipoyl dehydrogenase: lpdA (ACQCPR_05710), lpdA (ACQCPR_10725); pyruvate dehydrogenase E2 component (dihydrolipoyllysine-residue acetyltransferase): ACQCPR_05705. Alternatively: 2 Reduced ferredoxin + Acetyl-CoA + CO2 + 2 H+ <=> 2 Oxidized ferredoxin + Pyruvate + CoA (R01196, EC 1.2.7.11). Catalysed by 2-oxoglutarate/2-oxoacid ferredoxin oxidoreductase subunit alpha: ACQCPR_06840; 2-oxoglutarate/2-oxoacid ferredoxin oxidoreductase subunit beta: ACQCPR_06845.
4) Enzyme N6-(dihydrolipoyl)lysine <=> Enzyme N6-(lipoyl)lysine. Enzyme N6-(dihydrolipoyl)lysine + NAD+ <=> Enzyme N6-(lipoyl)lysine + NADH + H+ (R07618, EC 1.8.1.4). Catalysed by dihydrolipoyl dehydrogenase: lpdA.

## Further reactions
  alpha-D-Glucose <=> beta-D-Glucose (R01602, EC 5.1.3.3). Catalysed by aldose 1-epimerase: ACQCPR_01990.
  beta-D-Glucose => beta-D-Glucose 6-phosphate. ATP + beta-D-Glucose <=> ADP + beta-D-Glucose 6-phosphate (R01600, EC 2.7.1.2). Catalysed by glucokinase: ACQCPR_01510.
  alpha-D-Glucose 6-phosphate <=> beta-D-Glucose 6-phosphate (R02739, EC 5.3.1.9). Catalysed by glucose-6-phosphate isomerase: ACQCPR_01535.
  alpha-D-Glucose 6-phosphate <=> beta-D-Fructose 6-phosphate (R02740, EC 5.3.1.9). Catalysed by glucose-6-phosphate isomerase: ACQCPR_01535.
  Acetate => Acetyl-CoA. ATP + Acetate + CoA <=> AMP + Diphosphate + Acetyl-CoA (R00235, EC 6.2.1.1). Catalysed by acetyl-CoA synthetase: mbcS (ACQCPR_12385), acsA (ACQCPR_12475).
  Acetaldehyde <=> Acetate. Acetaldehyde + NADP+ + H2O <=> Acetate + NADPH + H+ (R00711, EC 1.2.1.-). Catalysed by aldehyde dehydrogenase: adh (ACQCPR_19455).
  Ethanol <=> Acetaldehyde. Ethanol + NAD+ <=> Acetaldehyde + NADH + H+ (R00754, EC 1.1.1.1). Catalysed by S-(hydroxymethyl)glutathione dehydrogenase / alcohol dehydrogenase: ACQCPR_15365.
  D-Glucose 1-phosphate <=> alpha-D-Glucose 6-phosphate (R00959, EC 5.4.2.2). Catalysed by phosphoglucomutase: ACQCPR_14985.
  D-Glucose => alpha-D-Glucose 6-phosphate. Protein N(pi)-phospho-L-histidine + D-Glucose <=> Protein histidine + alpha-D-Glucose 6-phosphate (R02738, EC 2.7.1.199). Catalysed by sugar PTS system EIIA component: ACQCPR_16420.
  Salicin => Salicin 6-phosphate. Protein N(pi)-phospho-L-histidine + Salicin <=> Protein histidine + Salicin 6-phosphate (R04394, EC 2.7.1.-). Catalysed by sugar PTS system EIIA component: ACQCPR_16420.
  Arbutin => Arbutin 6-phosphate. Protein N(pi)-phospho-L-histidine + Arbutin <=> Protein histidine + Arbutin 6-phosphate (R05132, EC 2.7.1.-). Catalysed by sugar PTS system EIIA component: ACQCPR_16420.

The pathway described above: Glycolysis / Gluconeogenesis - Psychrobacillus psychrodurans
KEGG pathway ppsn00010
Class: Metabolism > Carbohydrate metabolism

## Modules complete in this genome
  Glycolysis, core module involving three-carbon compounds (M00002)
  Gluconeogenesis, oxaloacetate => fructose-6P (M00003)
  Glycolysis (Embden-Meyerhof pathway), glucose => pyruvate (M00001)
  Pyruvate oxidation, pyruvate => acetyl-CoA (M00307)
